One subsystem of Lelliottia_amnigena_S3_bc3__testmultiplegenomes_RAST_fbamodel_SEED_model (TheMEMOLab/SalmonMicrobialGenomeAtlas_SMGA), a genome-scale metabolic model of Lelliottia amnigena: 3 reactions and 3 genes.
The model file names no subsystems; reactions are grouped by the subsystem or pathway that their identifiers have in BiGG, VMH, KEGG or MetaCyc, so a group may be only a fragment of its pathway.

1. UDP-N-acetylmuramate:L-alanine ligase (ADP-forming), EC 6.3.2.8
   ATP + L-Alanine + UDP-MurNAc → ADP + Phosphate + H+ + UDP-N-acetylmuramoyl-L-alanine  (cytosol_0)
   Genes: Lelliottia_amnigena_S3_bc3__testmultiplegenomes.RAST.CDS.3250

2. UDP-N-acetylmuramoyl-L-alanine:D-glutamate ligase(ADP-forming), EC 6.3.2.9
   ATP + D-Glutamate + UDP-N-acetylmuramoyl-L-alanine → ADP + Phosphate + H+ + UDP-N-acetylmuramoyl-L-alanyl-D-glutamate  (cytosol_0)
   Genes: Lelliottia_amnigena_S3_bc3__testmultiplegenomes.RAST.CDS.3247

3. glutamate racemase, EC 5.1.1.3
   L-Glutamate ⇌ D-Glutamate  (cytosol_0)
   Genes: Lelliottia_amnigena_S3_bc3__testmultiplegenomes.RAST.CDS.2371

Subsystem: D-Glutamine and D-glutamate metabolism